Chorismate biosynthesis in Gossypium hirsutum

Class: Metabolic intermediate biosynthesis. Proteins placed by automatic annotation (unreviewed entries).

Sub-pathway: chorismate from D-erythrose 4-phosphate and phosphoenolpyruvate
Step 1 of 7: 3-deoxy-7-phosphoheptulonate synthase (EC 2.5.1.54). Genes: E6Y2H7, DHS1 (A0A0D5ZBC4), LOC107890635 (A0A1U8I350), LOC107896529 (A0A1U8IGF6), LOC107920180 (A0A1U8KRX8)
  D-erythrose 4-phosphate + phosphoenolpyruvate + H2O = 7-phospho-2-dehydro-3-deoxy-D-arabino-heptonate + phosphate [RHEA:14717]
Step 5 of 7: shikimate kinase (EC 2.7.1.71). Genes: LOC107897604 (A0A1U8IKH0), LOC107947315 (A0A1U8NEG9), LOC107948413 (A0A1U8NHC4)
  shikimate + ATP = 3-phosphoshikimate + ADP + H(+) [RHEA:13121]
Step 6 of 7: 3-phosphoshikimate 1-carboxyvinyltransferase (EC 2.5.1.19). Genes: EPSPS (A7Y7Y2), B8XU22, LOC107952896 (A0A1U8NX97), LOC107954572 (A0A1U8P5S7)
  3-phosphoshikimate + phosphoenolpyruvate = 5-O-(1-carboxyvinyl)-3-phosphoshikimate + phosphate [RHEA:21256]
Step 7 of 7: chorismate synthase (EC 4.2.3.5). Genes: LOC107904083 (A0A1U8JC80), LOC107957386 (A0A1U8PB88)
  5-O-(1-carboxyvinyl)-3-phosphoshikimate = chorismate + phosphate [RHEA:21020]

Not placed at a step:
Other members. Genes: EPSPS2 (B3VSA3), LOC107888918 (A0A1U8HRQ8), LOC107891874 (A0A1U8I213), LOC107899185 (A0A1U8IQG6), LOC107912389 (A0A1U8K0J9), LOC107936270 (A0A1U8MC81), LOC107945613 (A0ACM8QE29)
